Target: PIWIL1
Organism: Homo sapiens
Evidence: text mining, prediction, high-throughput screens or automatic expansion of pathway diagrams; not curated as such by hand
Identifier: Q96J94
Protein name: Piwi-like protein 1

Text-mined or predicted regulation:
- RUNX1 (Runt-related transcription factor 1) regulates transcription of PIWIL1 [PAZAR, DoRothEA confidence D; PMID 20019798]
- Transcription factors without a cited paper, each regulates transcription of PIWIL1: CEBPA, CTCF, E2F1, EGR1, FOXA1, GATA3, STAT1 [PAZAR, DoRothEA confidence D]